A KEGG organism pathway
Organism: Burkholderia thailandensis E254 (Prokaryotes > Bacteria > Betaproteobacteria > Burkholderia)
Genes are placed on KEGG's reference pathway by orthology. The organism may not use every step.

## Genes
  rnc (BTN_3355): ribonuclease III [K03685; EC 3.1.26.3]
  BTN_44: exonuclease family protein [K13288; EC 3.1.-.-]

Name of this pathway: Ribosome biogenesis in eukaryotes - Burkholderia thailandensis E254
KEGG pathway bthe03008
Class: Genetic Information Processing > Translation
